Organism: Niastella vici. Proteins placed by automatic annotation (unreviewed entries).

Sub-pathway: (S)-allantoin from urate
Step 1 of 3: factor independent urate hydroxylase (EC 1.7.3.3). Genes: A3860_28955 (A0A1V9FVJ9)
  urate + O2 + H2O = 5-hydroxyisourate + H2O2 [RHEA:21368]

Pathway: urate degradation (purine metabolism) in Niastella vici.
